A KEGG organism pathway
Organism: Streptomyces griseoincarnatus (Prokaryotes > Bacteria > Actinomycetota > Streptomyces)
The steps and any description are KEGG's general ones. This genome's genes are matched to them by orthology.

[Reactions]
Aminofructose 6-phosphate => Iminoerythrose 4-phosphate. Aminofructose 6-phosphate + D-Ribose 5-phosphate <=> Iminoerythrose 4-phosphate + Sedoheptulose 7-phosphate (R06590, EC 2.2.1.1). Catalysed by transketolase: tkt (UBV09_07955), UBV09_28480, UBV09_29880.

[Other genes on the map]
UBV09_00275

Name of this pathway: Biosynthesis of ansamycins - Streptomyces griseoincarnatus
KEGG pathway sgro01051
Class: Metabolism > Metabolism of terpenoids and polyketides
